Organism: Mus musculus

Inferred computationally, by protein orthology, from the curated human pathway; names of forms and residue numbers follow that pathway's proteins.

Steps, following the curated links (steps without a link are placed after those that make their inputs):

Reaction 1: Liganded G12/13-activating GPCRs bind inactive heterotrimeric G-protein G12/13
G-protein G12/G13 (inactive) + Ligand:GPCR complexes that activate G12/13 -> Ligand:GPCR complexes that activate G12/13:Heterotrimeric G-protein G12/13 (inactive).
Takes place in: plasma membrane
Where:
  G-protein G12/G13 (inactive) = any of Heterotrimeric G-protein G12 (inactive), Heterotrimeric G-protein G13 (inactive)
  Heterotrimeric G-protein G12 (inactive) = complex of G-protein alpha (12):GDP, G-protein beta-gamma complex
  G-protein alpha (12):GDP = complex of GDP, GNA12
  G-protein beta-gamma complex = complex of GNB, G-protein gamma subunit
  GNB = any of Gnb1, Gnb2, Gnb3, Gnb4, Gnb5
  G-protein gamma subunit = any of Gng2, GNG3, GNG4, GNG5, GNG7, GNG8, GNGT2, GNG10, GNG11, GNG12, Gng13, GNGT1
  Heterotrimeric G-protein G13 (inactive) = complex of G-protein alpha (13):GDP, G-protein beta-gamma complex
  G-protein alpha (13):GDP = complex of GDP, Gna13
  Ligand:GPCR complexes that activate G12/13 = any of TBXA2R:TXA2, ADRA1A,B,D:ADR,NAd
  TBXA2R:TXA2 = complex of TXA2, TBXA2R
  TXA2 = thromboxane A2(1-)
  ADRA1A,B,D:ADR,NAd = complex of ADRA1A,B,D, ADR, NAd
  ADRA1A,B,D = any of ADRA1A, ADRA1B, ADRA1D
  ADR, NAd = any of ADR, NAd
  ADR = (R)-adrenaline(1+)
  NAd = (R)-noradrenaline(1+)
  Ligand:GPCR complexes that activate G12/13:Heterotrimeric G-protein G12/13 (inactive). = complex of G-protein G12/G13 (inactive), Ligand:GPCR complexes that activate G12/13
References, PMID: 12433842, 18374420, 15749160
Follows, from another pathway: TP receptor can bind thromboxane; ADRA1A,B,D bind ADR,NAd
Followed by: step 2

Reaction 2: Liganded G12/13-activating GPCR acts as a GEF for G12/13
GTP [cytosol] + Ligand:GPCR complexes that activate G12/13:Heterotrimeric G-protein G12/13 (inactive). [plasma membrane] -> GDP [cytosol] + Ligand:GPCR complexes that activate G12/13:Heterotrimeric G-protein G12/13 (active). [plasma membrane]
Catalyst: Ligand:GPCR complexes that activate G12/13:Heterotrimeric G-protein G12/13 (inactive). [plasma membrane], guanyl-nucleotide exchange factor activity
Where:
  Ligand:GPCR complexes that activate G12/13:Heterotrimeric G-protein G12/13 (active). = complex of G-protein G12/G13 (active), Ligand:GPCR complexes that activate G12/13
  G-protein G12/G13 (active) = any of Heterotrimeric G-protein G12 (active), Heterotrimeric G-protein G13 (active)
  Heterotrimeric G-protein G12 (active) = complex of G-protein beta-gamma complex, G-protein alpha (12):GTP
  G-protein alpha (12):GTP = complex of GNA12, GTP
  Heterotrimeric G-protein G13 (active) = complex of G-protein beta-gamma complex, G-protein alpha (13):GTP
  G-protein alpha (13):GTP = complex of GTP, Gna13
References, PMID: 19212140, 15096500, 9032437, 3113327, 3086311, 11024022, 12860983, 8973305, 10471929, 10969064, 24302560, 18434541, 10559191
Followed by: step 3

Reaction 3: The Ligand:GPCR:G12/13 complex dissociates
Ligand:GPCR complexes that activate G12/13:Heterotrimeric G-protein G12/13 (active). [plasma membrane] -> Ligands of GPCRs that activate G12/13 [extracellular region] + 2 G-protein beta-gamma complex [plasma membrane] + GPCRs that activate G12/13 [plasma membrane] + G-protein alpha (12/13):GTP [plasma membrane]
Where:
  Ligands of GPCRs that activate G12/13 = any of TXA2, ADR, NAd
  GPCRs that activate G12/13 = any of TBXA2R, ADRA1A,B,D
  G-protein alpha (12/13):GTP = any of G-protein alpha (12):GTP, G-protein alpha (13):GTP
References, PMID: 18577758
Followed by: step 4, step 10, step 13, step 6
Leads on, in another pathway, to: PAK1:ARHGEF6 complex binds G-protein beta-gamma complex; G beta-gamma complex and PIP3 recruit BTK to membrane; Gbeta:gamma recruits PI3K gamma; Gbeta:gamma activation of PLC beta

Reaction 4: G alpha (13) activates Rho guanine nucleotide exchange factor 1 (p115-RhoGEF)
Arhgef1 [cytosol] + G-protein alpha (13):GTP [plasma membrane] -> G13-activated p115-RhoGEF [plasma membrane]
Where:
  G13-activated p115-RhoGEF = complex of Arhgef1, G-protein alpha (13):GTP
References, PMID: 15951850, 22661716, 15143072, 11313914
Follows, from another pathway: Dissociation of the TP:G13 complex; Thrombin-activated PARs:G12/13 (active) dissociate; Liganded Gi-activating GPCR acts as a GEF for Gi
Followed by: step 7, step 5

Reaction 5: p115-RhoGEF activation of RHOA
GTP [cytosol] + RHOA:GDP [plasma membrane] -> GDP [cytosol] + RhoA:GTP [plasma membrane]
Catalyst: G13-activated p115-RhoGEF [plasma membrane], guanyl-nucleotide exchange factor activity
Where:
  RHOA:GDP = complex of GDP, Rhoa
  RhoA:GTP = complex of Rhoa, GTP
References, PMID: 22661716

Reaction 6: LARG activation by G alpha 12/13
Arhgef12 [cytosol] + G-protein alpha (12/13):GTP [plasma membrane] -> G-protein alpha (12/13):LARG [plasma membrane]
Where:
  G-protein alpha (12/13):LARG = complex of Arhgef12, G-protein alpha (12/13):GTP
References, PMID: 15951850, 12771155, 15143072, 12515866, 11799111
Follows, from another pathway: Dissociation of the TP:G13 complex; Thrombin-activated PARs:G12/13 (active) dissociate; Liganded Gi-activating GPCR acts as a GEF for Gi
Followed by: step 7, step 9

Reaction 7: GEFs activate RhoA,B,C
RhoA,B,C:GDP [plasma membrane] + GTP [cytosol] -> GDP [cytosol] + RhoA,B,C:GTP [plasma membrane]
Catalyst: GEFs [cytosol], guanyl-nucleotide exchange factor activity
Where:
  RhoA,B,C:GDP = complex of GDP, Rhoa,b,c
  Rhoa,b,c = any of Rhoa, Rhob, Rhoc
  RhoA,B,C:GTP = complex of Rhoa,b,c, GTP
  GEFs = any of Rasgrf2, FGD1, Vav1, VAV2, VAV3, Tiam1, TIAM2, TRIO, MCF2L, ECT2, Plekhg2, Plekhg5, SOS1, SOS2, ABR, AKAP13, Arhgef2, Arhgef3, Arhgef5, Arhgef6, Arhgef7, Arhgef9, Arhgef11, Arhgef12, Arhgef16, Arhgef17, Arhgef18, Arhgef19, Arhgef26, FGD2, FGD3, FGD4, ITSN1, KALRN, MCF2, NET1, Ngef, OBSCN, PREX1, G13-activated p115-RhoGEF, Arhgef10, Arhgef10l, Arhgef15, Arhgef33, Arhgef37, Arhgef38, Arhgef39, Arhgef25(1-1519)
References, PMID: 8276860, 8810315, 9308960, 12101119, 16212495
Followed by: step 8

Reaction 8: ROCK activation by RHO
ROCK1,ROCK2 [cytosol] + RhoA,B,C:GTP [plasma membrane] -> Activated ROCK:RhoA/B/C:GTP [plasma membrane]
Inhibitors (-): ROCK1,ROCK2:ROCKi [cytosol]
Where:
  ROCK1,ROCK2 = any of ROCK1, ROCK2
  Activated ROCK:RhoA/B/C:GTP = complex of ROCK1,ROCK2, RhoA,B,C:GTP
  ROCK1,ROCK2:ROCKi = complex of ROCKi, ROCK1,ROCK2
  ROCKi = any of ripasudil, netarsudil
  ripasudil = ripasudil [Guide to Pharmacology:10423]
  netarsudil = netarsudil [Guide to Pharmacology:9322]
References, PMID: 15699075, 12778124, 11283606, 11294240, 9920927, 8617235, 8816443
Follows, from another pathway: VAV2 is a GEF for Rho/Rac family kinases; VAV3 is a GEF for Rho/Rac family kinases; Activation of Rho by LARG and PDZ-RhoGEF

Reaction 9: LARG binds plexin B1
PLXNB1 + G-protein alpha (12/13):LARG -> G-protein alpha (12/13):LARG:Plexin B1
Takes place in: plasma membrane
Where:
  G-protein alpha (12/13):LARG:Plexin B1 = complex of PLXNB1, G-protein alpha (12/13):LARG
References, PMID: 15951850, 12123608

Reaction 10: G alpha (12) binds BTK
Btk [cytosol] + G-protein alpha (12):GTP [plasma membrane] -> G alpha (12):BTK [plasma membrane]
Where:
  G alpha (12):BTK = complex of Btk, G-protein alpha (12):GTP
References, PMID: 9796816
Followed by: step 11

Reaction 11: BTK in G alpha (12)-BTK complex is activated
G alpha (12):BTK -> G alpha (12):BTK
Takes place in: plasma membrane
References, PMID: 11742120, 9796816
Followed by: step 12

Reaction 12: G alpha (12)-BTK complex dissociates to Active BTK and G alpha (12)
G alpha (12):BTK [plasma membrane] -> Btk [cytosol] + G-protein alpha (12):GTP [plasma membrane]
References, PMID: 9796816

Reaction 13: G alpha (12/13) auto-inactivates by hydrolysing GTP to GDP
G-protein alpha (12/13):GTP -> G-protein alpha (12/13):GDP
Takes place in: plasma membrane
Catalyst: G-protein alpha (12/13):GTP, GTPase activity (EC 3.6.5.-)
Where:
  G-protein alpha (12/13):GDP = any of G-protein alpha (12):GDP, G-protein alpha (13):GDP
References, PMID: 7937899
Follows, from another pathway: Dissociation of the TP:G13 complex; Thrombin-activated PARs:G12/13 (active) dissociate; Liganded Gi-activating GPCR acts as a GEF for Gi
Followed by: step 14

Reaction 14: Inactive G alpha (12/13) reassociates with G beta:gamma
G-protein alpha (12/13):GDP + 2 G-protein beta-gamma complex -> G-protein G12/G13 (inactive)
Takes place in: plasma membrane
References, PMID: 15951850, 16923326
Follows, from another pathway: PDCL promotes formation of G-beta:G-gamma heterodimers

Reaction 15: ROCK1,2 bind ROCKi
ROCKi + ROCK1,ROCK2 -> ROCK1,ROCK2:ROCKi
Takes place in: cytosol
References, PMID: 30007591, 27072905, 25414122

Members (78): Abr, Adra1a, Adra1b, Adra1d, Akap13, Arhgef1, Arhgef10, Arhgef10l, Arhgef11, Arhgef12, Arhgef15, Arhgef16, Arhgef17, Arhgef18, Arhgef19, Arhgef2, Arhgef25, Arhgef26, Arhgef3, Arhgef33, Arhgef37, Arhgef38, Arhgef39, Arhgef5, Arhgef6, Arhgef7, Arhgef9, Btk, Ect2, Fgd1, Fgd2, Fgd3, Fgd4, Gna12, Gna13, Gnb1, Gnb2, Gnb3, Gnb4, Gnb5, Gng10, Gng11, Gng12, Gng13, Gng2, Gng3, Gng4, Gng5, Gng7, Gng8, Gngt1, Gngt2, Itsn1, Kalrn, Mcf2, Mcf2l, Net1, Ngef, Obscn, Plekhg2, Plekhg5, Plxnb1, Prex1, Rasgrf2, Rhoa, Rhob, Rhoc, Rock1, Rock2, Sos1, Sos2, Tbxa2r, Tiam1, Tiam2, Trio, Vav1, Vav2, Vav3

Name of the pathway: G alpha (12/13) signalling events
Reactome R-MMU-416482

Part of: GPCR downstream signalling

References, PMID: 18814923, 19212140, 12588974, 7559569, 16102047